Organism: Glycine max
Source: PlantRegMap
Method: promoter scan with the factor's binding motif, no further support

Genes with the motif in their promoter (658):
Glyma.01G001800, Glyma.01G007300, Glyma.01G010600, Glyma.01G020000, Glyma.01G023000, Glyma.01G024300, Glyma.01G026800, Glyma.01G028800, Glyma.01G042500, Glyma.01G042600, Glyma.01G045500, Glyma.01G051300, Glyma.01G062000, Glyma.01G093900, Glyma.01G098200, Glyma.01G109700, Glyma.01G121700, Glyma.01G127000, Glyma.01G161700, Glyma.01G172500, Glyma.01G172600, Glyma.01G184600, Glyma.01G184800, Glyma.01G204400, Glyma.01G204500,
Glyma.01G222400, Glyma.01G230200, Glyma.01G231700, Glyma.01G237900, Glyma.01G238800, Glyma.02G002000, Glyma.02G006700, Glyma.02G017200, Glyma.02G023800, Glyma.02G023900, Glyma.02G031400, Glyma.02G036000, Glyma.02G046800, Glyma.02G071800, Glyma.02G075000, Glyma.02G087300, Glyma.02G093900, Glyma.02G096100, Glyma.02G097700, Glyma.02G098300, Glyma.02G105900, Glyma.02G109800, Glyma.02G110800, Glyma.02G113200, Glyma.02G120200,
Glyma.02G125900, Glyma.02G129700, Glyma.02G135600, Glyma.02G149800, Glyma.02G152400, Glyma.02G152700, Glyma.02G155700, Glyma.02G168300, Glyma.02G169600, Glyma.02G176100, Glyma.02G193800, Glyma.02G194100, Glyma.02G204300, Glyma.02G212300, Glyma.02G225200, Glyma.02G227300, Glyma.02G241700, Glyma.02G253600, Glyma.02G264900, Glyma.02G266100, Glyma.02G271500, Glyma.02G291400, Glyma.02G294500, Glyma.02G298700, Glyma.03G008400,
Glyma.03G035800, Glyma.03G043000, Glyma.03G044000, Glyma.03G053700, Glyma.03G057800, Glyma.03G069900, Glyma.03G070200, Glyma.03G095300, Glyma.03G115500, Glyma.03G126800, Glyma.03G127200, Glyma.03G144300, Glyma.03G147500, Glyma.03G155400, Glyma.03G170500, Glyma.03G173800, Glyma.03G193700, Glyma.03G202600, Glyma.03G209400, Glyma.03G211000, Glyma.03G213800, Glyma.03G215700, Glyma.03G226600, Glyma.03G233800, Glyma.03G235300,
Glyma.03G241500, Glyma.03G255100, Glyma.03G256800, Glyma.04G002000, Glyma.04G002900, Glyma.04G018300, Glyma.04G029900, Glyma.04G032300, Glyma.04G035900, Glyma.04G067500, Glyma.04G085100, Glyma.04G089900, Glyma.04G096300, Glyma.04G098600, Glyma.04G100400, Glyma.04G109400, Glyma.04G109700, Glyma.04G109800, Glyma.04G124700, Glyma.04G125200, Glyma.04G126000, Glyma.04G134500, Glyma.04G138600, Glyma.04G139400, Glyma.04G140900,
Glyma.04G155200, Glyma.04G159000, Glyma.04G159300, Glyma.04G160100, Glyma.04G165500, Glyma.04G170300, Glyma.04G170500, Glyma.04G176900, Glyma.04G187000, Glyma.04G195000, Glyma.04G199200, Glyma.04G204000, Glyma.04G212300, Glyma.04G230900, Glyma.04G242600, Glyma.04G246800, Glyma.04G252100, Glyma.05G001400, Glyma.05G002500, Glyma.05G003200, Glyma.05G009100, Glyma.05G009800, Glyma.05G010900, Glyma.05G012300, Glyma.05G014800,
Glyma.05G034500, Glyma.05G036400, Glyma.05G043600, Glyma.05G054000, Glyma.05G066300, Glyma.05G085300, Glyma.05G096700, Glyma.05G113500, Glyma.05G128700, Glyma.05G134100, Glyma.05G134700, Glyma.05G139800, Glyma.05G166700, Glyma.05G176900, Glyma.05G183600, Glyma.05G188400, Glyma.05G209900, Glyma.05G210800, Glyma.05G218800, Glyma.05G233400, Glyma.05G236200, Glyma.05G243400, Glyma.06G001600, Glyma.06G007300, Glyma.06G019900,
Glyma.06G032500, Glyma.06G034500, Glyma.06G050100, Glyma.06G051800, Glyma.06G053100, Glyma.06G053300, Glyma.06G056600, Glyma.06G086100, Glyma.06G088200, Glyma.06G100000, Glyma.06G100500, Glyma.06G101900, Glyma.06G121400, Glyma.06G124900, Glyma.06G133700, Glyma.06G152700, Glyma.06G161500, Glyma.06G164100, Glyma.06G164200, Glyma.06G175400, Glyma.06G175500, Glyma.06G188100, Glyma.06G191900, Glyma.06G212200, Glyma.06G220400,
Glyma.06G227100, Glyma.06G233800, Glyma.06G249000, Glyma.06G275200, Glyma.06G277100, Glyma.06G298300, Glyma.06G323000, Glyma.06G325400, Glyma.06G325600, Glyma.07G010500, Glyma.07G032900, Glyma.07G033300, Glyma.07G034700, Glyma.07G045200, Glyma.07G073500, Glyma.07G074600, Glyma.07G084700, Glyma.07G094200, Glyma.07G109300, Glyma.07G122600, Glyma.07G127900, Glyma.07G132700, Glyma.07G135300, Glyma.07G138000, Glyma.07G152800,
Glyma.07G157300, Glyma.07G157700, Glyma.07G165900, Glyma.07G168300, Glyma.07G172700, Glyma.07G180800, Glyma.07G182200, Glyma.07G184000, Glyma.07G208700, Glyma.07G213500, Glyma.07G217400, Glyma.07G235600, Glyma.07G235700, Glyma.07G247700, Glyma.07G252400, Glyma.07G253000, Glyma.07G259500, Glyma.07G262500, Glyma.07G264300, Glyma.07G265400, Glyma.07G274000, Glyma.08G005600, Glyma.08G012100, Glyma.08G016600, Glyma.08G024500,
Glyma.08G024900, Glyma.08G026800, Glyma.08G034600, Glyma.08G034700, Glyma.08G040700, Glyma.08G055400, Glyma.08G062500, Glyma.08G063800, Glyma.08G070300, Glyma.08G095100, Glyma.08G109000, Glyma.08G114600, Glyma.08G126000, Glyma.08G144900, Glyma.08G159200, Glyma.08G172700, Glyma.08G175900, Glyma.08G185600, Glyma.08G187700, Glyma.08G193400, Glyma.08G194100, Glyma.08G200000, Glyma.08G203000, Glyma.08G209300, Glyma.08G213900,
Glyma.08G232900, Glyma.08G244000, Glyma.08G246400, Glyma.08G250100, Glyma.08G252300, Glyma.08G267100, Glyma.08G297600, Glyma.08G309200, Glyma.08G312800, Glyma.08G320700, Glyma.08G322600, Glyma.08G325000, Glyma.08G336200, Glyma.08G341100, Glyma.08G365300, Glyma.09G001000, Glyma.09G022800, Glyma.09G037200, Glyma.09G037400, Glyma.09G053800, Glyma.09G078600, Glyma.09G081800, Glyma.09G086100, Glyma.09G090700, Glyma.09G095100,
Glyma.09G098200, Glyma.09G113100, Glyma.09G118700, Glyma.09G123800, Glyma.09G138800, Glyma.09G145800, Glyma.09G149200, Glyma.09G160100, Glyma.09G170800, Glyma.09G171200, Glyma.09G211800, Glyma.09G214600, Glyma.09G217800, Glyma.09G224400, Glyma.09G225100, Glyma.09G249400, Glyma.09G255500, Glyma.09G262400, Glyma.09G273100, Glyma.09G283200, Glyma.10G005300, Glyma.10G015400, Glyma.10G016500, Glyma.10G021500, Glyma.10G021800,
Glyma.10G037400, Glyma.10G048100, Glyma.10G055800, Glyma.10G056700, Glyma.10G060600, Glyma.10G062800, Glyma.10G068400, Glyma.10G071200, Glyma.10G082600, Glyma.10G084600, Glyma.10G084900, Glyma.10G094500, Glyma.10G104000, Glyma.10G109200, Glyma.10G111500, Glyma.10G118600, Glyma.10G140100, Glyma.10G140700, Glyma.10G157600, Glyma.10G169800, Glyma.10G179600, Glyma.10G190700, Glyma.10G197700, Glyma.10G202300, Glyma.10G214100,
Glyma.10G214200, Glyma.10G217900, Glyma.10G236200, Glyma.10G237900, Glyma.10G247800, Glyma.10G255000, Glyma.10G262000, Glyma.10G262600, Glyma.10G267300, Glyma.10G277900, Glyma.10G297500, Glyma.10G297900, Glyma.11G009700, Glyma.11G013200, Glyma.11G039000, Glyma.11G047100, Glyma.11G058300, Glyma.11G059600, Glyma.11G063800, Glyma.11G078200, Glyma.11G095800, Glyma.11G095900, Glyma.11G122600, Glyma.11G134200, Glyma.11G135900,
Glyma.11G137500, Glyma.11G149900, Glyma.11G151100, Glyma.11G168000, Glyma.11G170000, Glyma.11G182400, Glyma.11G213700, Glyma.11G219300, Glyma.11G236500, Glyma.11G247200, Glyma.11G251900, Glyma.12G002100, Glyma.12G002500, Glyma.12G025400, Glyma.12G055600, Glyma.12G059600, Glyma.12G075100, Glyma.12G079100, Glyma.12G080500, Glyma.12G094300, Glyma.12G116900, Glyma.12G132300, Glyma.12G138800, Glyma.12G139500, Glyma.12G140800,
Glyma.12G141400, Glyma.12G148700, Glyma.12G157300, Glyma.12G161700, Glyma.12G163600, Glyma.12G170400, Glyma.12G170700, Glyma.12G200500, Glyma.12G200600, Glyma.12G203700, Glyma.12G226700, Glyma.13G026900, Glyma.13G027900, Glyma.13G035900, Glyma.13G053500, Glyma.13G065100, Glyma.13G074900, Glyma.13G088700, Glyma.13G114600, Glyma.13G119600, Glyma.13G119700, Glyma.13G121300, Glyma.13G124000, Glyma.13G136500, Glyma.13G136900,
Glyma.13G143300, Glyma.13G155600, Glyma.13G168700, Glyma.13G199200, Glyma.13G200400, Glyma.13G209400, Glyma.13G223100, Glyma.13G236000, Glyma.13G238800, Glyma.13G242500, Glyma.13G249600, Glyma.13G266900, Glyma.13G269100, Glyma.13G282600, Glyma.13G289700, Glyma.13G294400, Glyma.13G297000, Glyma.13G297300, Glyma.13G301700, Glyma.13G325800, Glyma.13G349300, Glyma.13G358100, Glyma.13G362500, Glyma.14G015000, Glyma.14G016700,
Glyma.14G024500, Glyma.14G036500, Glyma.14G079900, Glyma.14G082800, Glyma.14G086900, Glyma.14G092800, Glyma.14G098200, Glyma.14G105000, Glyma.14G110400, Glyma.14G117700, Glyma.14G122200, Glyma.14G128500, Glyma.14G144400, Glyma.14G150700, Glyma.14G167600, Glyma.14G189800, Glyma.14G192000, Glyma.14G194400, Glyma.14G195300, Glyma.14G203300, Glyma.14G211400, Glyma.14G213900, Glyma.14G218000, Glyma.14G219400, Glyma.15G023400,
Glyma.15G024600, Glyma.15G025900, Glyma.15G040000, Glyma.15G042100, Glyma.15G049100, Glyma.15G050500, Glyma.15G063500, Glyma.15G064700, Glyma.15G071300, Glyma.15G088900, Glyma.15G095700, Glyma.15G097800, Glyma.15G103300, Glyma.15G103500, Glyma.15G119200, Glyma.15G122800, Glyma.15G123100, Glyma.15G134600, Glyma.15G141400, Glyma.15G142100, Glyma.15G152600, Glyma.15G195300, Glyma.15G199200, Glyma.15G227800, Glyma.15G232300,
Glyma.15G233300, Glyma.15G248800, Glyma.15G254700, Glyma.16G019900, Glyma.16G031400, Glyma.16G037200, Glyma.16G037600, Glyma.16G050500, Glyma.16G056400, Glyma.16G064400, Glyma.16G064800, Glyma.16G069800, Glyma.16G071300, Glyma.16G073800, Glyma.16G073900, Glyma.16G086400, Glyma.16G087900, Glyma.16G093200, Glyma.16G094800, Glyma.16G097000, Glyma.16G108000, Glyma.16G117800, Glyma.16G121100, Glyma.16G126400, Glyma.16G129900,
Glyma.16G156800, Glyma.16G167900, Glyma.16G168500, Glyma.16G181500, Glyma.16G192000, Glyma.16G197900, Glyma.16G217900, Glyma.17G006900, Glyma.17G007800, Glyma.17G009700, Glyma.17G017600, Glyma.17G046800, Glyma.17G047300, Glyma.17G066000, Glyma.17G072300, Glyma.17G085500, Glyma.17G089800, Glyma.17G092800, Glyma.17G100100, Glyma.17G101200, Glyma.17G109500, Glyma.17G120400, Glyma.17G123300, Glyma.17G152000, Glyma.17G156000,
Glyma.17G170700, Glyma.17G174700, Glyma.17G189300, Glyma.17G202200, Glyma.17G207900, Glyma.17G216800, Glyma.17G218900, Glyma.17G228000, Glyma.17G228200, Glyma.17G228300, Glyma.17G236900, Glyma.17G238700, Glyma.17G253900, Glyma.18G013500, Glyma.18G013700, Glyma.18G020600, Glyma.18G060900, Glyma.18G063100, Glyma.18G067300, Glyma.18G076400, Glyma.18G078500, Glyma.18G080300, Glyma.18G091600, Glyma.18G106700, Glyma.18G111000,
Glyma.18G128100, Glyma.18G146200, Glyma.18G149300, Glyma.18G149900, Glyma.18G168700, Glyma.18G182600, Glyma.18G185300, Glyma.18G212400, Glyma.18G212500, Glyma.18G213200, Glyma.18G216000, Glyma.18G237400, Glyma.18G243000, Glyma.18G246300, Glyma.18G267200, Glyma.18G284300, Glyma.18G285400, Glyma.18G294300, Glyma.18G295400, Glyma.19G009900, Glyma.19G017700, Glyma.19G024800, Glyma.19G029500, Glyma.19G030900, Glyma.19G031700,
Glyma.19G044000, Glyma.19G047400, Glyma.19G066600, Glyma.19G067400, Glyma.19G083300, Glyma.19G083400, Glyma.19G100200, Glyma.19G101700, Glyma.19G102400, Glyma.19G109300, Glyma.19G128600, Glyma.19G139700, Glyma.19G153600, Glyma.19G157600, Glyma.19G166700, Glyma.19G183100, Glyma.19G193600, Glyma.19G195900, Glyma.19G199300, Glyma.19G201400, Glyma.19G207400, Glyma.19G213800, Glyma.19G228100, Glyma.19G232000, Glyma.19G233000,
Glyma.19G238700, Glyma.19G251100, Glyma.20G003800, Glyma.20G008900, Glyma.20G013700, Glyma.20G064400, Glyma.20G077800, Glyma.20G086500, Glyma.20G087500, Glyma.20G110900, Glyma.20G115700, Glyma.20G119900, Glyma.20G134200, Glyma.20G136300, Glyma.20G141000, Glyma.20G150000, Glyma.20G158300, Glyma.20G170700, Glyma.20G171300, Glyma.20G171400, Glyma.20G177400, Glyma.20G177500, Glyma.20G183300, Glyma.20G186200, Glyma.20G242900,
Glyma.U020800, Glyma.U026800, Glyma.U027900, Glyma.U028100, Glyma.U030500, Glyma.U032500, Glyma.U037700, Glyma.U042100

Regulon: Glyma.07G175500 targets
